A KEGG organism pathway
Organism: Treponema pedis (Prokaryotes > Bacteria > Spirochaetota > Treponema)
Projected from a reference pathway through KEGG orthologs, so not all of it need apply to this organism.

## Reaction sequence 1 (genes listed for only part of it)
1) D-Fructose 6-phosphate => D-Glucosamine 6-phosphate. L-Glutamine + D-Fructose 6-phosphate <=> L-Glutamate + D-Glucosamine 6-phosphate (R00768, EC 2.6.1.16). Catalysed by glutamine---fructose-6-phosphate transaminase (isomerizing): glmS (TPE_1773).
2) D-Glucosamine 6-phosphate <=> alpha-D-Glucosamine 1-phosphate. Reaction R02060. No gene is listed for this step.
3) alpha-D-Glucosamine 1-phosphate => N-Acetyl-alpha-D-glucosamine 1-phosphate. Reaction R05332. No gene is listed for this step.
4) N-Acetyl-alpha-D-glucosamine 1-phosphate => UDP-N-acetyl-alpha-D-glucosamine. Reaction R00416. No gene is listed for this step.
5) UDP-N-acetyl-alpha-D-glucosamine => UDP-N-acetyl-3-(1-carboxyvinyl)-D-glucosamine. Phosphoenolpyruvate + UDP-N-acetyl-alpha-D-glucosamine <=> UDP-N-acetyl-3-(1-carboxyvinyl)-D-glucosamine + Orthophosphate (R00660, EC 2.5.1.7). Catalysed by UDP-N-acetylglucosamine 1-carboxyvinyltransferase: murA (TPE_2333).
6) UDP-N-acetyl-3-(1-carboxyvinyl)-D-glucosamine => UDP-N-acetylmuramate. UDP-N-acetylmuramate + NAD+ <=> UDP-N-acetyl-3-(1-carboxyvinyl)-D-glucosamine + NADH + H+ (R03191, EC 1.3.1.98). Catalysed by UDP-N-acetylmuramate dehydrogenase: TPE_2795. Alternatively: UDP-N-acetylmuramate + NADP+ <=> UDP-N-acetyl-3-(1-carboxyvinyl)-D-glucosamine + NADPH + H+ (R03192, EC 1.3.1.98). Catalysed by UDP-N-acetylmuramate dehydrogenase: TPE_2795.

## Reaction sequence 2 (genes listed for only part of it)
1) alpha-D-Glucose => alpha-D-Glucose 6-phosphate. ATP + alpha-D-Glucose <=> ADP + alpha-D-Glucose 6-phosphate (R01786, EC 2.7.1.1). Catalysed by hexokinase: TPE_0072.
2) alpha-D-Glucose 6-phosphate <=> D-Glucose 1-phosphate. D-Glucose 1-phosphate <=> alpha-D-Glucose 6-phosphate (R00959, EC 5.4.2.2). Catalysed by phosphoglucomutase: TPE_2214, TPE_2574.
3) D-Glucose 1-phosphate <=> UDP-glucose. Reaction R00289. No gene is listed for this step.

## Further reactions
  D-Mannose => D-Mannose 6-phosphate. ATP + D-Mannose <=> ADP + D-Mannose 6-phosphate (R01326, EC 2.7.1.1). Catalysed by hexokinase: TPE_0072.
  alpha-D-Galactose => alpha-D-Galactose 1-phosphate. ATP + alpha-D-Galactose <=> ADP + alpha-D-Galactose 1-phosphate (R01092, EC 2.7.1.6). Catalysed by galactokinase: galK (TPE_0662), TPE_1674.
  UDP-glucose <=> UDP-alpha-D-galactose (R00291, EC 5.1.3.2). Catalysed by UDP-glucose 4-epimerase: galE (TPE_2728).
  D-Glucosamine 6-phosphate => D-Fructose 6-phosphate. D-Glucosamine 6-phosphate + H2O <=> D-Fructose 6-phosphate + Ammonia (R00765, EC 3.5.99.6). Catalysed by glucosamine-6-phosphate deaminase: nagB (TPE_0580).
  UDP-N-acetyl-alpha-D-glucosamine <=> UDP-N-acetyl-D-mannosamine (R00420, EC 5.1.3.14). Catalysed by UDP-N-acetylglucosamine 2-epimerase (non-hydrolysing): TPE_0195.
  D-Glucosamine => D-Glucosamine 6-phosphate. ATP + D-Glucosamine <=> ADP + D-Glucosamine 6-phosphate (R01961, EC 2.7.1.1). Catalysed by hexokinase: TPE_0072.
  Chitobiose => N-Acetyl-D-glucosamine. Chitobiose + H2O <=> 2 N-Acetyl-D-glucosamine (R00022, EC 3.2.1.52). Catalysed by beta-N-acetylhexosaminidase: TPE_2101, TPE_0736.
  alpha-D-Glucose 6-phosphate <=> beta-D-Fructose 6-phosphate (R02740, EC 5.3.1.9). Catalysed by glucose-6-phosphate isomerase: pgi (TPE_0663).
  alpha-D-Glucose 6-phosphate <=> D-Fructose 6-phosphate (R13199, EC 5.3.1.9). Catalysed by glucose-6-phosphate isomerase: pgi.
  D-Glucose 1-phosphate <=> ADP-glucose. ATP + D-Glucose 1-phosphate <=> Diphosphate + ADP-glucose (R00948, EC 2.7.7.27). Catalysed by glucose-1-phosphate adenylyltransferase: glgC (TPE_1964).
  D-Fructose => D-Fructose 6-phosphate. ATP + D-Fructose <=> ADP + D-Fructose 6-phosphate (R00760, EC 2.7.1.1). Catalysed by hexokinase: TPE_0072.

## Other genes on the map
  TPE_0208: nucleotide sugar dehydrogenase [K13015; EC 1.1.1.136]
  TPE_0183: lipopolysaccharide biosynthesis protein [K13020; EC 1.1.1.335]
  TPE_0186: DegT/DnrJ/EryC1/StrS aminotransferase [K13017; EC 2.6.1.98]
  TPE_0188: transferase hexapeptide repeat containingprotein [K13018; EC 2.3.1.201]
  TPE_0207: UDP-N-acetylglucosamine 2-epimerase [K13019; EC 5.1.3.23]
  TPE_0201: sialic acid synthase [K18430; EC 2.5.1.101]
  TPE_0202: putative N-acylneuraminate cytidylyltransferase [K18431; EC 2.7.7.82]
  TPE_0191: aminotransferase [K13010; EC 2.6.1.102]

Name of this pathway: Amino sugar and nucleotide sugar metabolism - Treponema pedis
KEGG pathway tped00520
Class: Metabolism > Glycan biosynthesis and metabolism
